# Multi-process regulation > phosphatidylinositol and inositol phosphate system > degradation > SAC phosphoinositide phosphatase activities

Organism: Allium sativum
Source: MapMan bin assignment (PLAZA 5.0)

Multi-process regulation > phosphatidylinositol and inositol phosphate system > degradation > SAC phosphoinositide phosphatase activities > SAC-group-I phosphoinositide 3,5-phosphatase (7):
Asa2G04503, Asa0G00883, Asa2G00551, Asa4G04072, Asa7G01825, Asa4G05639, Asa8G04526

Multi-process regulation > phosphatidylinositol and inositol phosphate system > degradation > SAC phosphoinositide phosphatase activities > SAC-group-II  phosphoinositide 3-/4-phosphatase (2):
- Asa2G01063
- Asa1G03528

Multi-process regulation > phosphatidylinositol and inositol phosphate system > degradation > SAC phosphoinositide phosphatase activities > SAC-group-III phosphoinositide phosphatase (2):
Asa4G03730, Asa7G04620

Identifier: 27.5.2.7
Parent bin: Multi-process regulation > phosphatidylinositol and inositol phosphate system > degradation
Child terms with annotated genes: Multi-process regulation > phosphatidylinositol and inositol phosphate system > degradation > SAC phosphoinositide phosphatase activities > SAC-group-I phosphoinositide 3,5-phosphatase (7); Multi-process regulation > phosphatidylinositol and inositol phosphate system > degradation > SAC phosphoinositide phosphatase activities > SAC-group-II  phosphoinositide 3-/4-phosphatase (2); Multi-process regulation > phosphatidylinositol and inositol phosphate system > degradation > SAC phosphoinositide phosphatase activities > SAC-group-III phosphoinositide phosphatase (2)
